heme a biosynthesis

Organism: Nelumbo nucifera
Source: SacredlotusCyc enzyme list, placed on PMN pathways by enzyme name (computationally predicted pathway/genome database)

Identifier: PWY-7856
Pathway class: Heme Biosynthesis
Linked pathways: protoheme -> heme b biosynthesis II (oxygen-independent) -> heme b biosynthesis I (aerobic)
Evidence in the reference record: experimental

Steps:
1. protoheme + (2E,6E)-farnesyl diphosphate + H2O => ferroheme o + diphosphate (EC 2.5.1.141; HEMEOSYN-RXN)
   enzyme: heme o biosynthesis, encoded by LOC104606446
2. ferroheme o + H2O + an oxidized electron carrier => ferroheme i + a reduced two electron carrier (RXN-18428)
   enzyme: heme a synthase, encoded by LOC104608280
3. ferroheme i + H2O + an oxidized electron carrier => hydroxyferroheme i + a reduced two electron carrier (RXN-18430)
   enzyme: heme a synthase, encoded by LOC104608280
4. hydroxyferroheme i => ferroheme a + H2O (RXN-18431; spontaneous)

Genes (2): LOC104606446, LOC104608280
